Organism: Triticum aestivum
Source: PlantRegMap (part 1 of 4)

Genes with the motif in their promoter (5285):
Traes_3AL_E10F33B73 Traes_5DS_23E7A2EDE Traes_1AS_BDF0CD21A Traes_2AS_824F84DBD Traes_4DL_CD93AD080 Traes_5BL_CC0599BAF Traes_2BS_F39F3A712 Traes_3DS_DBC1B1C2D Traes_6AS_4AEF3996B Traes_6BS_34AECFCAB Traes_4DS_85A8882841 Traes_6BL_199CDD2BD Traes_3DL_A945D8206 Traes_5DL_AD4335AE2 Traes_7BL_9D7867AB8 Traes_4DL_5B6C470A5 Traes_1DS_A682B07CF EPlTAEG00000000813 Traes_2DL_437FFAD8D Traes_5BL_986E607A5 EPlTAEG00000003355 Traes_5BL_B013EB81C Traes_5DL_C07162B01 Traes_5AS_03F28884A TRAES3BF093000010CFD_g
TRAES3BF108700030CFD_g Traes_2BL_2235B36E0 Traes_4BS_29F45C2B0 Traes_5BL_60D1A74BA Traes_6BS_4B652CCA0 Traes_2AS_4C4190DEB EPlTAEG00000007524 Traes_2BS_DEEA7F991 Traes_2AL_9374F1E2F Traes_2DL_B87857C02 Traes_4AL_2E2B125F6 Traes_5AL_6C347CE42 Traes_6BL_66FD0EC1D Traes_7AL_7E1C0EDEE Traes_4AS_4BE97C0F4 Traes_7BS_4B284AA75 Traes_2BL_EF4989FA2 Traes_1AS_2B0A91F0A EPlTAEG00000005516 Traes_5AL_CFC54CBAD Traes_5BS_65843C3D8 Traes_7DS_BD778D8E0 Traes_6DL_5BE701A64 Traes_2DS_C0B6DC905 Traes_7DL_0484503F1
TRAES3BF168600100CFD_g Traes_3AL_6AE9565BF EPlTAEG00000000803 Traes_2DL_70456DAA7 Traes_2DL_416CE19A5 Traes_6BS_746041E12 Traes_5DL_A12BC4EDE Traes_7BL_B61D58FE4 TRAES3BF005300010CFD_g Traes_1BL_794E99FF5 Traes_3AS_719D37CCA Traes_2DL_C28B82677 Traes_6DL_D8D14EC49 TRAES3BF030100070CFD_g EPlTAEG00000003725 Traes_2BL_37BE86019 Traes_1BS_2A26D3264 Traes_1AS_0A17777BA Traes_4AL_DC7AE79F3 Traes_3AL_73E3FA372 Traes_6DL_41A4CE766 Traes_3DS_97A2954CF Traes_7BS_2EC93A7D7 Traes_4DS_A026CF9A5 Traes_1BL_B2EEA7CF7
Traes_4DL_88ABAD6C0 Traes_2BL_10AC5A9F7 Traes_6BL_9AB5B8B52 Traes_2BS_1733E4AAF Traes_1BS_12A93E46E EPlTAEG00000008616 Traes_4AS_9FBB8D86B Traes_1AS_7BFBBDCE6 Traes_4AL_CAA85DA5F Traes_6DS_5C4157E2D Traes_2DL_C1F0700CA Traes_2AL_F5ECBE772 Traes_2AS_D5901488D Traes_4AL_75E7BE9EE Traes_7BL_2A37974B6 Traes_1BS_9AD3B3BE2 Traes_1AL_4E3F366BB Traes_7DL_CC24359CE Traes_6AS_101337AE9 Traes_3AS_E281C380D Traes_2BL_F7D351478 Traes_2AS_20038A755 Traes_3AS_8D9EB0A86 Traes_2BS_C847B9ECE Traes_2DL_6E74B8CF7
Traes_2BL_A35156C50 Traes_5DS_DF50DA6EE Traes_5BS_06F7B9E0B Traes_6DL_961C48C54 EPlTAEG00000006618 TRAES3BF098800050CFD_g EPlTAEG00000009262 TRAES3BF057400130CFD_g Traes_3AL_6F38E7095 Traes_7DL_C97CE774F EPlTAEG00000003612 Traes_6AL_EC3EDACB9 TRAES3BF092700080CFD_g Traes_7DS_204714684 Traes_7BS_2EF473B22 Traes_3AS_A75911EDA EPlTAEG00000001761 EPlTAEG00000002287 Traes_7AS_F0E3A819F Traes_4DL_FE62796BF Traes_6BL_27A6BDD76 Traes_4BL_A632599AF Traes_7DL_2291E9C59 Traes_2BS_829607ADE Traes_5BL_439EA9382
Traes_7BS_15042CCD7 Traes_2AL_590A9CD7A Traes_2DS_F510E65AE Traes_2AS_93E61F00D Traes_1DS_1EA1BE87E TRAES3BF078300010CFD_g Traes_6BS_1960EC705 Traes_5DS_DE9039E5C Traes_2DS_F6903F7DE Traes_4AS_349ED4749 Traes_1BS_20BD939821 Traes_2BL_22F5E46DC1 Traes_1BL_F68DA8623 Traes_2AL_FB45F8557 Traes_7DS_CDF66301B EPlTAEG00000007931 Traes_4AS_F40BF689C Traes_1BL_ACD20249A Traes_6DS_F0694CB9C Traes_1DS_123194D79 Traes_5BL_A74690BE3 Traes_5BL_C2EE6DB46 Traes_7DL_1D7E0206E TRAES3BF078500170CFD_g Traes_3AL_EB3F4811F
Traes_6BS_83A52AB03 Traes_7AS_BB9ECE10B Traes_4BS_D5F2D16F0 Traes_1DS_DCB9758DA Traes_7BS_309A845E5 Traes_5BS_69DA4536A Traes_2BL_FBCAB09F4 Traes_6BS_0FA160F34 Traes_4BL_84961FD37 Traes_7BL_87D6C1CF9 Traes_7BL_5740C81AF Traes_7DS_947850CA2 EPlTAEG00000004270 Traes_5BL_4C97C5DE4 Traes_5BL_ED46C7EEC Traes_4AS_B7B6394B1 Traes_7AL_7D5C9C885 EPlTAEG00000002833 Traes_1DL_6F940B8A7 TRAES3BF128300010CFD_g Traes_1BS_180C966C9 Traes_2BL_6AEE8AC28 Traes_6AS_7A5C4DFFF Traes_6AS_772C8486E Traes_1BL_5ECD11656
Traes_3AL_1717DFADD Traes_2DL_4ECC7B8B2 TRAES3BF003200100CFD_g Traes_4AS_77298075B Traes_5AS_00A90AD82 Traes_1DS_7FA26F1F2 Traes_1DS_1EB6E04F8 Traes_2BS_29C388771 Traes_4BS_B7583C9C0 Traes_5BL_2AB412F7D Traes_4BL_0E308269D EPlTAEG00000006415 EPlTAEG00000009223 TRAES3BF071400020CFD_g Traes_6DL_890A31014 Traes_7BS_976F84CAE Traes_4DL_936E773F5 EPlTAEG00000009241 Traes_6BL_84CD6D925 Traes_1AS_D3801EA81 Traes_4AL_B7076F544 Traes_2DL_4052B7D18 TRAES3BF279600040CFD_g Traes_5DL_B27E96B65 Traes_1DL_79CDB9C0F
Traes_7BS_F3F4A8B2A Traes_5BL_412E61013 Traes_1BS_F01BB2CE3 Traes_2DS_7C9C33E09 TRAES3BF006600060CFD_g Traes_6AS_67671689C Traes_5DL_95F4C47A7 Traes_6BL_76C2C2F3A Traes_3B_68847A847 Traes_5DS_A6452E33E Traes_5DL_D9254BD75 Traes_7AL_69042D747 Traes_7DS_FDA52FAB5 Traes_6DL_C6DB8A2B8 Traes_2AL_5433C1C0C Traes_1BL_8DB775116 TRAES3BF088300010CFD_RG Traes_5DL_2F0E807B2 Traes_5AL_619BDF609 EPlTAEG00000004446 Traes_1BS_DCB303177 Traes_6AS_026FEB41A Traes_6DS_15BC0DE00 Traes_5BS_642EB7042 EPlTAEG00000008087
Traes_1AL_17F9703DD Traes_7AS_008E6B4C4 EPlTAEG00000009616 Traes_2DS_D5428D609 EPlTAEG00000000457 Traes_1DL_82E126A2A Traes_1AL_97A1E229C EPlTAEG00000007661 Traes_2DS_E5D73ACF1 Traes_5DL_3A1F8C38E Traes_2BL_09A8A7A8A Traes_5DL_6003530B1 Traes_4AL_91D0D50DD1 Traes_1DL_F364D7342 TRAES3BF048900030CFD_g Traes_2DS_70C369BEE EPlTAEG00000004133 Traes_2AS_159B52AD2 Traes_7AS_DB4DD4840 Traes_2AL_CE3BF9EDD Traes_7AS_7320C1782 Traes_6AS_11FB5D3A9 Traes_5BL_41F9FAA36 Traes_2BL_E5C380F21 Traes_1AL_C01B13948
EPlTAEG00000008098 Traes_3DS_FBEB65A89 EPlTAEG00000004577 TRAES3BF266400080CFD_TG Traes_2AL_705FD974D Traes_2BL_B2812711A Traes_1DL_DA6D3179F Traes_4DL_FCF7795E2 Traes_5BL_744718112 Traes_7AS_83D84A674 TRAES3BF001000020CFD_g Traes_4DL_D0D33BCA3 Traes_6BL_4699F1051 Traes_2AS_D0C21ADB5 Traes_4DS_384510F05 Traes_2AL_BE2D14989 Traes_1AL_BF8F944292 Traes_1BL_5613C1B99 Traes_7DS_6AC01994C Traes_4BS_9E2145C02 Traes_4AS_3E357AD321 Traes_1AL_5500BC7BA EPlTAEG00000002318 Traes_7DL_4BE93C71A Traes_7AS_95E09D2FF
Traes_6DL_237C26703 Traes_2DL_F40A0A50F EPlTAEG00000000076 Traes_3DL_F015D4800 Traes_7DS_B0410770C EPlTAEG00000001014 EPlTAEG00000008319 TRAES3BF071200030CFD_TG EPlTAEG00000007643 TRAES3BF044200300CFD_g EPlTAEG00000002686 Traes_6AL_B92597EA9 Traes_6DS_028E8FB33 Traes_1DL_393D4454B Traes_1AS_8B7B23F43 EPlTAEG00000009292 TRAES3BF080100010CFD_g Traes_2AS_D11AD107B Traes_7AL_7D53CD449 Traes_1AL_3F7B8E94D Traes_6BS_317F1D8A8 Traes_4AS_2BFF0F5E9 EPlTAEG00000002569 Traes_1BL_ACB4C5DB0 Traes_2BL_60BB309AA
Traes_4BS_2DE322007 Traes_6DL_013E2BAB4 Traes_7AL_F23E0C3EC Traes_3AL_E268D61E4 EPlTAEG00000006157 Traes_4AL_0F159A54B Traes_5DS_AACA2EBA3 EPlTAEG00000005435 Traes_3AS_49665696F Traes_5AL_89F608111 Traes_3AS_D08B80F49 Traes_5BS_1DCDBA9A0 EPlTAEG00000002971 Traes_4DL_92CE4A8D1 TRAES3BF039300130CFD_g Traes_2DL_3FD7FF551 Traes_1DS_83EB0482B Traes_7DL_4BD319C52 TRAES3BF021600140CFD_g Traes_3DS_32092CFF0 Traes_6AL_90F536498 Traes_4AL_A9FD8FBC8 Traes_2DL_8E6F2EB561 Traes_5DL_6C92F272F EPlTAEG00000005467
EPlTAEG00000001253 Traes_2DL_BE192BFBB Traes_4BS_50A99684E Traes_2AL_6355E52EB Traes_5BL_98D063967 Traes_4AL_2AF93C16B1 Traes_4AL_E0AC302D7 Traes_1DL_24A211B63 EPlTAEG00000007078 Traes_5DL_0BFACD476 Traes_1AL_EDEECF053 Traes_2AL_4130E89621 Traes_4BL_C247E3780 Traes_1AL_D46291CE2 Traes_6AL_C0CC8DFEE2 Traes_6AS_D81ED78CF Traes_2BL_4BFCCF562 EPlTAEG00000003574 Traes_1DS_63A6AA15E Traes_2AL_45CEAFCF2 Traes_6DL_418BA2E0E TRAES3BF032700040CFD_g Traes_5AS_4B8974198 Traes_6DL_502CF6461 Traes_6AL_9AABD35D5
Traes_6AL_316075D39 Traes_4DL_0F20C1FC9 Traes_1DL_706CED60F TRAES3BF052700400CFD_g Traes_3DS_C8E6F6BD8 Traes_7DS_9EEB5C26C Traes_7BS_808CC6D54 Traes_2DL_5A655EDAD Traes_4BS_4E68C8E47 Traes_4AL_F2150FCDC Traes_2BL_3CFD5CA4D Traes_4BL_A041D950E Traes_1AS_DB74E8634 Traes_2AL_8EA6675B7 Traes_2DL_972B38711 Traes_2AL_F88A55F4F Traes_6AL_7A4266BA8 Traes_2DL_A1DE4E7AB Traes_6AS_F59C07C9A Traes_3DL_A515D882E Traes_1DL_BDFCAAEC6 Traes_5BL_1E4391386 Traes_1DL_2B473C495 Traes_1DL_58D5900A3 Traes_2AS_522300B87
EPlTAEG00000001247 Traes_1AL_0631D049F Traes_7DL_AD8F90F24 EPlTAEG00000007272 TRAES3BF017100050CFD_g Traes_1BS_C5FD21521 Traes_5DS_BEC4270EB EPlTAEG00000007188 Traes_3DL_F771B902A TRAES3BF037800060CFD_g TRAES3BF021700040CFD_g Traes_2DL_8083CE077 Traes_4BS_A33D4A921 Traes_3AL_E5ED667BD Traes_3B_47964F02E Traes_5DL_EF1C26105 Traes_2AS_85D06167E EPlTAEG00000001088 Traes_3AS_08BA76752 EPlTAEG00000000382 Traes_1DL_D42D93AB3 TRAES3BF014200030CFD_g Traes_6AL_7811FFF66 Traes_7DL_0F8CC5C5A Traes_3AL_8C54529A8
Traes_2BS_748FD4958 TRAES3BF118400030CFD_g Traes_6AS_6B3D67135 EPlTAEG00000006369 Traes_6AS_17FE76C4F Traes_6DS_82C5378A6 Traes_7BL_DBE5F112F Traes_7AL_06156B4E1 TRAES3BF186800030CFD_g TRAES3BF011100090CFD_g Traes_1BS_0067D0120 Traes_3AL_92DE35ABF TRAES3BF035300170CFD_g Traes_1AS_B450D0E1A Traes_7AL_60BC522E3 TRAES3BF171600010CFD_g TRAES3BF063600020CFD_g Traes_2BS_13520D45B Traes_5DL_6205A8CCD Traes_6BS_9A9B26465 Traes_4BS_87A9FE560 Traes_7DL_A773A64E2 Traes_5DS_32A6162BC Traes_3AS_132C76C68 Traes_2AL_A4B171C30
Traes_5AL_736F2FDBF Traes_5DL_23B64967F Traes_3AL_FD03F67241 TRAES3BF116200200CFD_g Traes_5DL_7B1A9F025 TRAES3BF078900040CFD_g Traes_2BS_900C81EC8 Traes_7DL_5ED7124B2 Traes_1BS_78F0B2BA3 Traes_6DL_283955EA6 Traes_7DS_351943FD9 Traes_2DS_B5CD552B6 EPlTAEG00000004376 Traes_2BL_724B63DE8 Traes_2BS_5DAE613CE Traes_1AL_EB4B24BB0 TRAES3BF117500120CFD_g TRAES3BF032400010CFD_TG Traes_4AL_47A50BE2E Traes_4AS_9D6002759 EPlTAEG00000008617 Traes_7BS_1A1F101B1 Traes_3DL_E0490977C EPlTAEG00000005983 Traes_3AL_FCC3EDB48
Traes_1AL_268552E9D EPlTAEG00000000774 Traes_3DS_A00AB336F Traes_7AS_BB8A1E724 EPlTAEG00000007267 Traes_1BL_68395AFEA Traes_5AL_CD8AEA412 Traes_2AL_9A9B26465 TRAES3BF038300110CFD_g Traes_7DS_5EC7EE1F6 Traes_4AS_3E357AD32 Traes_3AL_31FF078A6 TRAES3BF065000040CFD_g Traes_4AS_6D625D7BF Traes_2DL_4C7EBA068 Traes_2DS_1E5D12C77 Traes_2BS_2B8C24DB7 EPlTAEG00000006503 Traes_4AL_3B111269B Traes_4AS_36E4EA43D Traes_2DL_E42656619 Traes_2BL_051AAAA05 Traes_7DL_208961165 Traes_6BS_A1E237A11 Traes_2BL_4E383EF28
Traes_2DS_D2B7DA13A Traes_2AL_AD4501E33 Traes_2AL_3C2B65AA2 Traes_2AL_D507871C4 EPlTAEG00000006381 EPlTAEG00000002042 EPlTAEG00000008509 Traes_2DS_169409753 Traes_2BL_F3EE344D7 Traes_1BL_917AB0D4B Traes_3AL_9321D26CA TRAES3BF004600030CFD_g Traes_2AL_C36E59B15 TRAES3BF136600120CFD_g Traes_5BL_4215B5C4A EPlTAEG00000000884 Traes_7AS_A7DF7768E Traes_5BS_3EEBE3D51 Traes_7DL_9834C4532 Traes_1AS_2889F3614 Traes_5BL_FAE02D138 Traes_3AS_4636ED845 Traes_5BL_CEF2CC7ED Traes_2BL_CB63525D6 Traes_5BL_E7FF6CA4A
Traes_5BL_88C8D27E2 Traes_4BL_4058B09AF Traes_5DL_F7C61A149 Traes_6AS_BFE147437 Traes_2BL_1BD892BA9 Traes_2DL_3557098A3 Traes_5AL_A9CF39101 Traes_7AL_71F10575E Traes_2BS_2B879B58D Traes_1AL_AF30A192F Traes_7DS_695861FED Traes_3AL_F128DCC6C Traes_2AL_59F8B3462 EPlTAEG00000007542 Traes_4AS_A775272A4 Traes_4AL_D70AE8BE9 Traes_7AS_E07F3887F TRAES3BF169000100CFD_g Traes_2BS_EAED42A93 Traes_7AL_C17DA8488 Traes_6BL_7CE4936E9 EPlTAEG00000005721 Traes_3AS_EAA862848 Traes_6BS_7388DE5F9 TRAES3BF010400250CFD_g
EPlTAEG00000005000 Traes_7BL_C3BEE4840 EPlTAEG00000001869 Traes_4BS_CBBA8D8D1 Traes_5DS_1EE529446 Traes_1DL_B3670D7E5 Traes_3AS_66257D20F Traes_5DL_33A43044C Traes_4AL_B6D3C0C78 Traes_1AL_DF1073374 Traes_1DL_FB0D5284C Traes_5DS_5B786AED9 Traes_7AL_33337F310 Traes_4DS_2F51AFD72 Traes_3AL_1E04F9AA3 Traes_7DL_FAF39AEBB Traes_5AS_F40C4B34C Traes_1BS_A91580A151 Traes_2BS_51FFCC23A Traes_7DS_09D44907D EPlTAEG00000007256 Traes_4DL_D3206164F Traes_4BS_0E4DC503B TRAES3BF091300030CFD_g Traes_5BL_C3B6190391
Traes_3DS_FD1CA2815 Traes_6AS_E5606A01C EPlTAEG00000008009 Traes_4DL_399B0A341 Traes_2BL_D372942D1 Traes_5DL_05C69A7B1 Traes_7DS_6F06042BE Traes_2BL_A61DD929F Traes_7DL_0FD6D8ED61 Traes_3AS_48134CD44 Traes_1DL_BB7630B9E Traes_2BL_7B8106314 Traes_5DS_1A4F5A534 EPlTAEG00000001274 Traes_3DL_F1CFFFAAA Traes_2DS_46FD873FB TRAES3BF267500080CFD_g Traes_2DS_AADE97C6D Traes_6BS_6B4899E67 EPlTAEG00000001534 Traes_3AS_D6B5BF0B8 Traes_2BL_7118CC456 Traes_4AL_2EC6083D7 Traes_4AL_CCFD0AF75 Traes_5DL_DFB3C019B
Traes_3AS_55934A5B8 EPlTAEG00000004339 EPlTAEG00000003498 Traes_5BL_050EEDDBD Traes_7AL_9138C61DB Traes_5DL_4ED866764 TRAES3BF079300010CFD_g Traes_3DL_082C9DD8D Traes_3AS_E462B8D6F Traes_1BL_F170C1C8C Traes_4AS_CEFE8D1B9 Traes_7DS_476B785E6 Traes_3AL_AEDC125EA Traes_5AS_63DB5E84D Traes_4DS_EC0056B94 Traes_4DS_AF255CEF6 Traes_7DS_4846456CA Traes_2BL_9B52972AE Traes_4BL_89CD8DB7D Traes_1AL_BF8F94429 Traes_3AL_0C7CB044E EPlTAEG00000009341 Traes_7AS_E0110C7E8 Traes_2DS_BF667F6B0 Traes_7AL_4A518CDE1
Traes_6BS_A6D7B4C7F TRAES3BF098500060CFD_g Traes_4BL_9618579BB Traes_2BL_849B76137 Traes_4DL_A83943018 Traes_4BS_FE945D2FC EPlTAEG00000003229 Traes_2BL_71ED6B5BD Traes_3AS_AC193A17B Traes_7AL_2328547FB Traes_2BL_163E881AA TRAES3BF010600190CFD_g Traes_5DS_7FAA14A05 Traes_2BS_1D4629397 EPlTAEG00000009362 Traes_2AL_2394F534B Traes_7DS_77389E3F6 TRAES3BF021600200CFD_g Traes_1BL_70F8A18EE Traes_5BL_B0AD73DA3 Traes_2DS_84C7C7647 Traes_1AL_7F4B707C7 Traes_4BL_06805E63B Traes_2AS_7DFCB009C Traes_5BS_6AEE03859
Traes_1BS_BD86C90A7 Traes_4AL_4108A9D5E Traes_7DS_03C14B868 Traes_7BL_E6A72120C Traes_4DL_36728AE97 Traes_5AL_6F77CFB03 Traes_2AL_6E4EEACA2 Traes_6DL_066298459 Traes_3AS_5716BA6C1 TRAES3BF027900020CFD_g TRAES3BF057600080CFD_g Traes_5AL_A15FC5273 Traes_4BS_49FA235131 TRAES3BF043100030CFD_g EPlTAEG00000003626 Traes_5BS_9102D9D27 Traes_4BS_72F2E88AD Traes_4AS_FAC45A227 Traes_1AL_A7FBB0439 Traes_2BL_769B7EAAF Traes_6AL_32E720FCC Traes_6AS_D1FB64A8B Traes_2BL_339DA54CB1 Traes_1DL_696E3F6A2 Traes_5BL_169D5FB79
Traes_6DL_3FF8CE8E9 EPlTAEG00000008960 Traes_3AL_2D0B3FAEF Traes_1AL_467A1E7EE Traes_3AL_7F6DCF073 TRAES3BF064700030CFD_g Traes_7DS_4E2B39290 TRAES3BF113200080CFD_g TRAES3BF116800040CFD_g Traes_5BL_39001DB96 TRAES3BF172200070CFD_g Traes_1AL_B049D8AA4 Traes_7DL_3A36F1040 Traes_7BS_20CBEEF3C Traes_4AL_D026163B1 Traes_2DS_30152CC87 Traes_7BL_4C45F5D62 TRAES3BF066000110CFD_g EPlTAEG00000009416 Traes_7AL_F3DE370E2 Traes_5DL_2724CC6DA EPlTAEG00000003562 TRAES3BF052000040CFD_g Traes_2AL_C18091385 Traes_2BL_FEE68EF64
Traes_4BL_B6F405E47 EPlTAEG00000004018 Traes_5DL_725FDE2B6 Traes_7BL_509350B17 Traes_7DL_421422109 Traes_3AS_7017A9E97 Traes_5DS_E99A6F82F Traes_7DL_67EAA72F1 Traes_5DL_20774ADF2 Traes_5BS_0740DBBB0 EPlTAEG00000001162 Traes_5DL_C1D34947C Traes_3DL_D3ADD8C4B Traes_2AL_406677506 Traes_1AS_09B08479A Traes_7DS_78C529F72 Traes_2BS_8CFEE207F Traes_1DL_A556D8590 Traes_1AS_7421B0D41 Traes_4AS_BE972A266 Traes_1BL_7A5358469 Traes_7BS_1CCF2ABEA Traes_4AL_9EAD22CAB Traes_2DL_B7166CA4C Traes_2DS_C5A2D280A
Traes_6AS_C6FA837C9 EPlTAEG00000006299 Traes_1AS_34DBDBA7D Traes_2DS_5769264B2 Traes_1AS_D208E0905 Traes_2AS_248247A3C Traes_2BL_18075E35B Traes_4DL_C43D20EE7 Traes_7AS_4946983A4 Traes_2DS_0FA33AD8B Traes_6BL_9A7FF8A83 Traes_2BS_94D8733BD Traes_7DL_F7D784F1F Traes_6BS_88C7A313B Traes_7DS_59CBF5647 Traes_2BL_9A8A06CEA Traes_2DL_958533E92 Traes_5DS_493945B9F Traes_7AL_8354C26D1 Traes_3AL_E15419B88 Traes_3DL_0FC936FC6 Traes_5AL_FFACB1DE8 TRAES3BF156100010CFD_g Traes_1DL_7EEACCE36 Traes_2DL_09546CF83
Traes_2AS_0F0720621 Traes_7BS_E3E8C9AAE TRAES3BF040900020CFD_g Traes_2DS_51CCC69F4 Traes_7AL_F95D75FEB TRAES3BF054500010CFD_g EPlTAEG00000004863 Traes_3AS_8E92B074B Traes_4DS_92795CFC91 Traes_2BL_D41CE8F86 Traes_2DS_B4168D8AF EPlTAEG00000000441 Traes_5BS_62E8B62EE Traes_2DS_F7E4BC8A7 Traes_2BL_8C25AF3EE Traes_5DS_52789690F Traes_6DL_BA5FBFD7E EPlTAEG00000003357 Traes_5BL_A652A05E4 Traes_6DL_EFA5924E3 Traes_5AL_3021F14D8 Traes_2DL_611BC53C7 TRAES3BF026700090CFD_g Traes_5BL_105100E89 Traes_7DS_174F64D6D
Traes_7BS_22A2136D61 Traes_2BL_C7E5F4A18 TRAES3BF108700090CFD_g EPlTAEG00000005091 Traes_4DS_3D70C7840 TRAES3BF060400030CFD_g Traes_1AL_5B26F6A14 Traes_1AL_2F9105320 EPlTAEG00000008417 Traes_5BL_535609A20 EPlTAEG00000006491 EPlTAEG00000000403 Traes_5BL_1F502BF71 TRAES3BF089800030CFD_g Traes_4DS_85A888284 Traes_2DL_7398453571 Traes_2BL_12EC0A32D Traes_3DL_1028CA135 Traes_4DS_D626A2368 Traes_2DL_BBC49B973 Traes_6BL_71ABF50AC Traes_1BS_FAD3F8158 EPlTAEG00000003519 Traes_1BS_90E551722 Traes_3AS_023C834D6
Traes_1AL_7E05D3432 Traes_5BL_6A7F8A7CC TRAES3BF060500130CFD_g Traes_2AS_3262BDB70 Traes_7AL_E931A7EBF EPlTAEG00000008724 Traes_7BS_51296674F EPlTAEG00000004737 Traes_6AL_ED2D3DFDF Traes_5BL_4FFD33840 Traes_4AS_3E357AD323 Traes_6DL_555CC5E1E Traes_2DL_B6C06C49C Traes_1DS_C77BECFBE TRAES3BF067600010CFD_g Traes_6DL_1ABE78799 Traes_3DS_4D8151717 Traes_5BL_2B5643696 Traes_7DL_CACE4B782 Traes_2BL_5E8661DC61 Traes_3DL_62FAD8B18 Traes_3DS_CBCF485B3 Traes_1AL_9907E1500 Traes_5DL_EB47672ED TRAES3BF105400010CFD_g
Traes_6AL_9B322D937 Traes_7AL_6101D9D76 Traes_7BS_F078859CA EPlTAEG00000001126 Traes_2BL_8558CA8F4 Traes_6AS_288F6367B TRAES3BF041100070CFD_g Traes_3AL_CA86C3322 Traes_2BL_E062290D0 Traes_1BL_FE86EABF5 Traes_2DL_60E7852F7 TRAES3BF026200060CFD_g Traes_4DS_7A7F37E31 Traes_2AL_B922855B4 Traes_7DL_AD6EAD1A6 Traes_3DL_0999C8DF4 Traes_6AS_AF2053B40 Traes_4BL_5AF52F028 Traes_5DS_3B6FC9174 Traes_2BL_1A9F38CE7 Traes_3AS_A1E0C9C9C Traes_4BL_6B4FFC0A8 Traes_2AL_3208CE62A Traes_3DL_8CB17B9AA Traes_2AS_15B9A044C
Traes_2AS_1493D0ADB Traes_5BS_3770153FF Traes_6DL_638CCEE52 TRAES3BF039600200CFD_g Traes_5AL_55D7BFD57 EPlTAEG00000005005 Traes_3DL_994063F43 Traes_7BL_EDD1A215E Traes_5BL_16DBFF187 Traes_2AS_C9478383B Traes_6DL_552D41920 Traes_2DL_A2093501F TRAES3BF217300020CFD_g Traes_4AL_1983DA267 TRAES3BF267200030CFD_g Traes_6AL_8AE9C3937 EPlTAEG00000001166 Traes_5BL_A8C19DCED TRAES3BF010100030CFD_g Traes_6BS_FCE059092 TRAES3BF079200040CFD_g Traes_6AS_78353A44F Traes_6AL_842E10085 Traes_7DL_7213DE8AF Traes_3DS_3E62674F9
Traes_2BL_3E12FF58C Traes_7AS_CEE44149B Traes_3AS_944D741DB Traes_3DL_2C2D73C68 Traes_5BL_9E8F92EA3 Traes_1BS_7FF3019C9 Traes_3AL_979EB97DD Traes_5BS_022CDBF84 Traes_3B_F86EE5128 Traes_6AL_1CFBCA031 Traes_6BS_5A782867F Traes_5BL_EC179B1E9 Traes_4DS_FD243828E EPlTAEG00000008633 Traes_2BS_659F9ABB9 Traes_7BL_496334BD1 Traes_4DL_4D6030E45 Traes_4DL_36DE60066 Traes_6AL_7D4E8D754 EPlTAEG00000007230 Traes_4BS_9E3DC85E4 Traes_6AS_B5EAE32AD EPlTAEG00000002410 TRAES3BF066100060CFD_g TRAES3BF275200010CFD_g
Traes_2BL_5377B7F4C Traes_4AL_53EED1B26 TRAES3BF054400100CFD_g Traes_6DL_A58F6461B Traes_2BL_E7EF8089C EPlTAEG00000003326 Traes_4AL_6C152CCAE Traes_5BL_44E3609A7 TRAES3BF064800030CFD_g Traes_4DL_FE2566C8B Traes_2DL_185A8A4811 Traes_1BL_AE89EBC19 EPlTAEG00000004887 Traes_7DL_2015AB202 Traes_2BS_D30994C08 TRAES3BF168400260CFD_g Traes_1AL_47171B309 Traes_7BL_9BCF391CF EPlTAEG00000000525 Traes_6BL_53A305F99 Traes_4BL_1D834DF7C EPlTAEG00000003312 Traes_6AS_0ED73A4BB Traes_2BL_379150424 Traes_2AS_0F1982A81
TRAES3BF073600020CFD_g Traes_1AL_4F69555EE Traes_1DL_180492593 Traes_3AS_1CAC95976 Traes_1AS_CE748959E Traes_6BL_75B0276B5 Traes_1BS_9E5D6BED9 Traes_2BL_B34AD74C3 EPlTAEG00000000519 EPlTAEG00000009411 Traes_4AL_B92C3A462 Traes_5AL_9BFABBA6B Traes_2DL_1815C4C40 TRAES3BF074900020CFD_g Traes_5AL_F8202D987 Traes_1BS_AC87B3B83 Traes_2DS_B3044E0C8 Traes_1DL_DE82DB410 Traes_7AL_A3E22A171 Traes_4BS_895114858 Traes_2DL_8E6F2EB56 Traes_4BL_58F4541EF Traes_7AS_55C7C4970 Traes_4DL_46476B3BB EPlTAEG00000007874
Traes_7AS_451074912 Traes_4BS_1F365B23B Traes_5BL_B8424D2E6 TRAES3BF052200060CFD_g Traes_4DL_A4D4A24AF Traes_1AL_319447519 Traes_1AL_5A928082D Traes_4AS_4C8DE9079 Traes_7BL_F0BF4D8D4 Traes_2DS_E9486F4DC Traes_6BS_8623F45E9 Traes_5AS_21E9D1C81 Traes_5DL_BC9837A42 Traes_7BL_46006D715 Traes_2BS_1702DBE8E EPlTAEG00000009110 EPlTAEG00000005927 Traes_2AL_DB59393CD EPlTAEG00000000804 EPlTAEG00000001819 Traes_6AL_8F9BE5AFE Traes_6DS_28A840B35 Traes_5BS_4B03A3B73 Traes_5BL_635B0AB02 Traes_5AS_32C705A83
Traes_2DL_DB6AC7DB2 Traes_2BL_4611C1667 Traes_5BL_5F3044392 EPlTAEG00000009250 Traes_1BS_E5708F6AA Traes_5DL_A9B098305 Traes_5AS_DB747213F TRAES3BF071300050CFD_g Traes_2DL_C686047CF Traes_1DS_872621F69 Traes_5BL_6C0687D31 Traes_7AS_7FF864AAD Traes_4BS_D3F4E15A0 Traes_5BL_DB68F86DB Traes_4DL_B29067862 Traes_1DL_A5FD05D0B Traes_2BL_2CE5ABC10 Traes_2DL_739845357 EPlTAEG00000009188 TRAES3BF010400560CFD_g Traes_2DS_A7EB7369F Traes_5AS_4A7A9ED51 Traes_2BS_E71D2B3EE Traes_5AL_20913135C Traes_2AS_F9B2B8448
Traes_7BS_20C7EAD4A Traes_4DL_EE7E275C8 Traes_3AL_75B505500 Traes_2AS_AA5E1E20D Traes_4DL_4C8E1BC03 Traes_2BS_B8E7189CF1 Traes_2BS_FBBD5645B Traes_1BS_7E11DD20D Traes_1BS_C32640D51 Traes_2DS_2A993887F Traes_1BL_A9A3B8388 Traes_2BL_D4386368B Traes_6AS_97A83A8F3 Traes_6AS_A4768153B TRAES3BF082300030CFD_g Traes_1AL_4A458DF14 Traes_6BL_48B46613A Traes_5BL_DE386929C Traes_3AS_47EF0A15F Traes_7AL_55846C383 Traes_3AS_93AB36FF1 Traes_6DL_72BC214A5 Traes_4AL_64E29D0B2 EPlTAEG00000006311 Traes_5BS_23717182B
Traes_5AL_263A7209C TRAES3BF064800010CFD_g TRAES3BF091400260CFD_g TRAES3BF096900170CFD_g Traes_7DL_613E9123C Traes_1DL_721AB04711 TRAES3BF002700010CFD_g Traes_6BS_02FE3BE3F Traes_4BL_B12EAE358 Traes_5AL_B69FB42F8 Traes_2AL_58CDEB090 TRAES3BF075900010CFD_g Traes_2DS_85C61DD1B Traes_2DL_92FA97E701 EPlTAEG00000002170 Traes_4AL_80E3D678B Traes_1DL_9DC127B0C Traes_7DL_E250F49DB1 Traes_7DL_633231428 Traes_1AL_285CB61AE Traes_5BS_C7C851DA9 Traes_6AL_0B47FED35 Traes_4AL_27F54162C Traes_6DS_9B68C1F2A Traes_6DL_E6254AC97
TRAES3BF030500140CFD_g Traes_1BS_C988E7F94 Traes_2BL_BEFBDF48E1 Traes_7BS_B0B99788D Traes_6BL_3260C23E0 Traes_7AL_D05CEDB7F Traes_4DS_7D4034F6A Traes_7DS_A0CF92E8C Traes_1BS_F0F83F6BE Traes_4BS_22D3CD79C Traes_4BS_5153E65D2 Traes_1AL_9F4E20C52 Traes_2BS_B81B9AF3B Traes_6AL_3758237C8 Traes_5BL_F2AF1D802 Traes_2BS_F7DCC979B TRAES3BF115000050CFD_g Traes_6AL_0EFC872C1 Traes_7AL_559119E8D EPlTAEG00000006821 Traes_2AL_3D221F120 Traes_2AL_D08299094 Traes_6DS_233ED2666 Traes_4BL_7FE25C6A2 Traes_3AS_618F822D6
Traes_7DL_A9DD703B1 Traes_2BL_B633F30FC Traes_5BL_09CB18C60 Traes_5DL_16264667A Traes_2BL_AAE459B6E Traes_7BS_07D7DA59D Traes_5DL_DD957BA6D Traes_5DL_0B769D390 Traes_5BL_3EEBE3D51 Traes_2AS_C9AA78C68 Traes_2DS_D14ABD1DB EPlTAEG00000000682 Traes_7DS_C01D6468D Traes_2BS_20B339BD3 Traes_4BS_AEF298836 EPlTAEG00000002564 Traes_7BS_2A79DEB1E EPlTAEG00000004525 Traes_1AS_A3300ED18 Traes_2BL_90D9E775C Traes_3AS_71F94AFB2 Traes_2AS_FA7C1F225 TRAES3BF025700090CFD_g Traes_5DL_62FDEC22A TRAES3BF096800130CFD_g
Traes_6AL_4C5935B62 Traes_7AS_D6415CA11 Traes_6BS_EAFF16AFF Traes_6BL_59F67A667 Traes_5BS_0B466F42F Traes_5DL_F60F22BC5 Traes_7BL_D3BB88ECD Traes_1AL_CB56C0711 Traes_4AL_769FF73F6 Traes_5BL_2B2033BE0 Traes_6AS_FB1898854 EPlTAEG00000000727 Traes_4DL_0163C0CCF TRAES3BF073300120CFD_g Traes_2BS_7727D5F59 Traes_6DL_C8E6F6BD8 Traes_6BL_5A5A5AD9E TRAES3BF090100020CFD_g Traes_2DS_3BF61FA30 EPlTAEG00000006578 EPlTAEG00000000043 Traes_1BL_F6204D641 Traes_2AL_1751C4BBF Traes_4AS_50C9B363A Traes_7DL_2FB89480C
Traes_2BS_372400B94 Traes_7BL_86BB5C61E Traes_4AL_FA94601FA Traes_6DL_5A9314D3D Traes_4AL_D373DA13E Traes_6DL_26DDCA106 Traes_7DS_7EFED1BBD TRAES3BF104600050CFD_g Traes_1DL_9DBD8DC6D Traes_2AL_5CCC4F2E6 Traes_1AL_5727A45FB Traes_5BL_DF8C0753E TRAES3BF108700040CFD_g TRAES3BF024200020CFD_g EPlTAEG00000008580 Traes_4BL_F1FE29573 Traes_5DL_B83A1332B Traes_1AS_E49A9F9CD Traes_2AL_D3CA0490C TRAES3BF051200050CFD_g Traes_4DL_521954AA3 Traes_3AS_6AD1F4D961 EPlTAEG00000004115 EPlTAEG00000003581 Traes_2AL_36E9DD8DC
EPlTAEG00000005493 Traes_2DS_733027CCF EPlTAEG00000001316 Traes_1AS_489443B8F Traes_4AS_7530AAEB4 EPlTAEG00000004488 Traes_1AL_254CA360E Traes_2DL_BCF5B468F Traes_2BS_B8E7189CF Traes_7AS_FE808B2A0 Traes_2AS_F239E74C6 Traes_7AS_95FE5C002 EPlTAEG00000000838 Traes_5BL_FCE1B7E4C Traes_5BL_C09D655C6 Traes_1BL_35C0B2A74 Traes_5DL_4A78B3650 Traes_4AL_24D204A6F Traes_3AS_1264E19B5 Traes_2BL_1C9C425E7 Traes_3AS_97F6DDED0 Traes_2DL_7C22F4714 Traes_5DL_0CD05DCCD Traes_7DL_BA7BD9F96 Traes_1AL_37CBE96BC
TRAES3BF266400060CFD_g Traes_3DL_2391180B3 Traes_6BL_BB004AB8B Traes_5AL_DE9159EB5 Traes_2AL_E6523B609 Traes_7BL_B08686A46 Traes_7AS_5321EDCCF EPlTAEG00000000906 Traes_1DL_9DEFB4898 Traes_6DS_8FE68061D EPlTAEG00000009481 Traes_2AS_D917848B7 TRAES3BF007300320CFD_g Traes_2AL_941865A35 Traes_6DS_350AB7B02 Traes_2AL_6DC689FA5 TRAES3BF058200030CFD_g Traes_4AS_BE972A2661 TRAES3BF000900020CFD_g Traes_5AL_E176291CC Traes_2AS_0CABCA673 Traes_2AS_B68F928B3 TRAES3BF040500070CFD_g Traes_2BL_CDA166B7D EPlTAEG00000009712
Traes_7AL_C6F3B0B7C EPlTAEG00000006316 Traes_6BS_560511373 Traes_7BL_46D500731 Traes_4AL_D764DEA51 Traes_7BS_9F50787EF Traes_3DS_B886F28ED Traes_1BL_E50F984F4 Traes_3DL_738CD23FD Traes_7DS_485E7E61C Traes_6AL_F996AECD9 EPlTAEG00000009413 Traes_7DL_A95A11A9C Traes_3AL_52107CB7C Traes_2BL_167005314 Traes_6AS_F57539CCC Traes_7AS_9993B16CE Traes_2DS_E62E6C544 Traes_5BL_64C8EB461 Traes_5BL_67F21E70A Traes_7AL_34519AA27 Traes_6AL_69D1A2A38 TRAES3BF103100010CFD_g Traes_6BL_42BED9E13 Traes_7BS_A92305295
TRAES3BF039600140CFD_g Traes_1DS_483EB42DE Traes_7AL_2BC455DB11 Traes_4BL_DA1CE6B1A Traes_7AS_6F9B38A04 Traes_6AL_548F0A3FB Traes_2DL_82CCFEF57 Traes_5AS_3184764DE Traes_2BS_2BAC209EB EPlTAEG00000005064 Traes_5DL_EE5C46106 Traes_6BL_E8144B404 Traes_5DL_CCD3729E1 TRAES3BF157000090CFD_g Traes_6BS_55F1BC206 EPlTAEG00000003361 Traes_5DL_243735D6C EPlTAEG00000002991 EPlTAEG00000007276 Traes_6DS_81FCBDE0F Traes_3AS_4206C80D7 Traes_2AL_6FEB8044E Traes_7AL_D9A6761DB Traes_6DS_3628AF5B0 Traes_4BL_825998751
Traes_4BS_900BC5B05 Traes_2BS_FD01C1351 Traes_5BS_023AB8CF3 Traes_7AL_D92BCA15C TRAES3BF050800030CFD_g Traes_7DL_E8584BFF8 EPlTAEG00000005679 Traes_1BS_4292147BD TRAES3BF128300020CFD_g Traes_1DL_7657153A4 Traes_2BL_F1DD7DE44 Traes_1AL_73C8CD119 Traes_4DS_4D0860801 Traes_7DL_583DF017B Traes_5BL_1C627A5B2 Traes_5BL_AEAB6BDAB Traes_6AL_14FDE9BF8 Traes_1AL_878800D01 Traes_3AL_EA5C3018D Traes_2BS_C57F6F3AD Traes_4DS_72AEF0B00 Traes_4DL_BB4D6F40A Traes_7BL_2090E6665 EPlTAEG00000009485 Traes_2BL_971E81752
TRAES3BF111600070CFD_g Traes_2DS_6C351FD1B Traes_6AS_9B0ECAFB41 Traes_2BL_602D096231 TRAES3BF068900070CFD_g Traes_2BS_8FF7A4DD7 Traes_5BL_35A6B4387 EPlTAEG00000005881 Traes_7DS_7272B7FE5 Traes_6DL_816DA394F Traes_1AL_251977A0F Traes_7AL_09B72F6C1 Traes_1AL_A4F0E895F Traes_2DL_D2AE8231C Traes_3DL_1DE43BCA2 Traes_1BL_5C7C06485 Traes_5BS_BF5070D85 Traes_5DL_F5459AE28 Traes_4DL_B85270B53 TRAES3BF091600080CFD_g TRAES3BF024300250CFD_g Traes_7BL_0A23DDDE5 Traes_3AL_150454456 Traes_6BL_0ABE8CC79 Traes_6DS_3F7E0C8E8
Traes_4AS_93BB8FB3E Traes_5AL_89356A222 Traes_5AL_06FC92C3B Traes_7AL_40D9EB17E Traes_7AL_B39135D55 Traes_6AS_0C3E5F7D6 Traes_4DL_B6034D454 Traes_2DL_8990D79A0 Traes_1AL_00E379EFF Traes_7AL_7D5C9C8852 Traes_1BL_770224F66 Traes_2DL_2104AB99B1 TRAES3BF002700070CFD_g Traes_3DL_B5AC37ED4 Traes_2BL_2FF046824 TRAES3BF068500020CFD_g Traes_5DL_D888F6DE4 Traes_2DS_93A43B61E Traes_7BS_13E7CF3B6 Traes_2DS_940443F8E EPlTAEG00000000337 Traes_5AL_EABE9920D Traes_4BS_0589EC10A Traes_5BL_6231D2EE71 Traes_2BL_0E6107013
Traes_3AL_9E1DC3D43 Traes_6DS_E3332AF0A Traes_5DL_1B10D9E0E Traes_7DL_A09E2790F Traes_3DL_1C4B05CA0 Traes_7BL_9A3E745B0 EPlTAEG00000000180 TRAES3BF056400030CFD_g EPlTAEG00000005477 Traes_5DS_3276C3054 Traes_4AL_32D2FCD9E EPlTAEG00000000233 Traes_1AL_751745AD9 Traes_1DS_F3A99134B Traes_5BL_39E24046D Traes_7AL_92413E81D Traes_4DL_A7C20D418 Traes_3AS_2B0C4B080 Traes_6BL_FD11F47C9 Traes_5DL_C3E576653 Traes_1AS_DDCFD17E5 Traes_6DS_C32BC63DA Traes_3AS_D2DB116A9 Traes_1AL_BF8F944293 Traes_2AL_0DC5D0351

Regulon: Traes_7AL_EA6F4FFDE targets
